EMBL GEMs Mycoplasma fermentans M64: Lipopolysaccharide Biosynthesis / Recycling
Organism: Mycoplasma fermentans M64
4 reactions.
The model file names no subsystems; reactions are grouped by the subsystem or pathway that their identifiers have in BiGG, VMH, KEGG or MetaCyc, so a group may be only a fragment of its pathway.

1. Galactosyltransferase LPS O antigen biosynthesis
   Undecaprenyl phosphate + UDPgalactose -> UMP + Undecaprenyl-diphosphate-galactose  (cytosol)

2. Rhamnosyl transferase LPS O antigen biosynthesis
   DTDP-L-rhamnose + Undecaprenyl-diphosphate-galactose -> DTDP + H+ + Undecaprenyl-diphosphate-galactose-rhamnose  (cytosol)

3. Mannosyl transferase LPS O antigen biosynthesis
   GDP-D-mannose + Undecaprenyl-diphosphate-galactose-rhamnose -> GDP + H+ + Undecaprenyl-diphosphate-galactose-rhamnose-mannose  (cytosol)

4. Abequosyl transferase LPS O antigen biosynthesis
   Undecaprenyl-diphosphate-galactose-rhamnose-mannose + CDP-abequose -> CDP + H+ + Undecaprenyl diphosphate galactose-rhamnose-mannose-abequose  (cytosol)